Organism: Dictyostelium discoideum

Inferred computationally, by protein orthology, from the curated human pathway; names of forms and residue numbers follow that pathway's proteins.

Steps, following the curated links (steps without a link are placed after those that make their inputs):

Step 1. Activation of ISG15 by UBA7 E1 enzyme
Homologues of ISG15 + UBA7 (uba1) + ATP -> PPi + ISG15:UBA7 + AMP
Compartment: cytosol
Catalyst: UBA7 (uba1), ISG15 activating enzyme activity
Where:
  Homologues of ISG15 = any of nedd8l2(2-157), ISG15 (DDB_G0282441), nedd8l1(2-157)
  ISG15:UBA7 = complex of Homologues of ISG15, UBA7 (uba1)
Evidence (PubMed): 19073728, 18583345
Next: step 2

Step 2. Transfer of ISG15 from E1 to E2 (UBCH8)
ISG15:UBA7 + Homologues of UBE2L6 -> UBA7 (uba1) + ISG15:UBCH8
Compartment: cytosol
Catalyst: Homologues of UBE2L6, ISG15 conjugating enzyme activity
Where:
  Homologues of UBE2L6 = any of UBE2L6 (DDB_G0290547), ubcB(1-153)
  ISG15:UBCH8 = complex of Homologues of ISG15, Homologues of UBE2L6
Evidence (PubMed): 11157743, 18583345, 15131269, 15485925
Next: step 3

Step 3. Interaction of E3 ligase with ISG15:E2 complex
ISG15 E3 ligases + ISG15:UBCH8 -> ISG15:UBCH8:ISG15 E3 ligase
Compartment: cytosol
Where:
  ISG15 E3 ligases = any of Homologues of HERC5, ARIH1 (rbrA)
  Homologues of HERC5 = any of HERC5 (DDB_G0293756), HERC5 (DDB_G0292586), tirA(1-1024), HERC5 (DDB_G0285261), gacGG(1-1024)
  ISG15:UBCH8:ISG15 E3 ligase = complex of ISG15 E3 ligases, ISG15:UBCH8
Evidence (PubMed): 16815975, 17289916, 16407192, 16352599
Next: step 4, step 6
Leads on, in another pathway, to: ISGylation of PKR

Step 4. ISGylation of host proteins
ISG15 targets + ISG15:UBCH8:ISG15 E3 ligase -> ISGylated host proteins + ISG15 E3 ligases + Homologues of UBE2L6
Compartment: cytosol
Catalyst: ISG15:UBCH8:ISG15 E3 ligase, ISG15 ligase activity (active unit: ISG15 E3 ligases)
Where:
  ISG15 targets = any of UBE2E1 (DDB_G0281833), MAPK3 (glkA), PLCG1, Homologues of STAT1, Homologues of EIF2AK2, atg6B, helF
  Homologues of STAT1 = any of dstA(2-750), STAT1 (DDB_G0293846), dstC(2-750), STAT1 (DDB_G0290073), STAT1 (DDB_G0279767), dstB(2-750), dstD(2-750)
  Homologues of EIF2AK2 = any of EIF2AK2 (DDB_G0283301), EIF2AK2 (DDB_G0269628)
  ISGylated host proteins = complex of Homologues of ISG15, ISG15 targets
Evidence (PubMed): 16139798, 16009940, 12582176

Step 5. Regulation of protein ISGylation by ISG15 deconjugating enzyme USP18
ISGylated host proteins -> ISG15 targets + polypeptide
Compartment: cytosol
Catalyst: USP18 (DDB_G0275415), ISG15-specific peptidase activity
Evidence (PubMed): 17692280, 16710296, 20181693, 11788588

Step 6. ISGylation of E2 conjugating enzymes
E2 congugating enzymes + ISG15:UBCH8:ISG15 E3 ligase -> ISG15 E3 ligases + Homologues of UBE2L6 + ISGylated E2 conjugating enzymes
Compartment: cytosol
Catalyst: ISG15:UBCH8:ISG15 E3 ligase, ISG15 ligase activity (active unit: ISG15 E3 ligases)
Where:
  E2 congugating enzymes = any of UBE2E1 (DDB_G0281833), UBE2N
  ISGylated E2 conjugating enzymes = complex of Homologues of ISG15, E2 congugating enzymes
Evidence (PubMed): 20153823, 16112642, 16428300, 16122702

Step 7. ISGylation of protein translation regulator 4EHP
ISG15:UBCH8:ARIH1 + EIF4E2 (DDB_G0281979) -> Homologues of UBE2L6 + ARIH1 (rbrA) + ISGylated 4EHP
Compartment: cytosol
Where:
  ISG15:UBCH8:ARIH1 = complex of ARIH1 (rbrA), ISG15:UBCH8
  ISGylated 4EHP = complex of Homologues of ISG15, EIF4E2 (DDB_G0281979)
Evidence (PubMed): 17289916

Step 8. Competitive inhibition of translation initiation by ISGylated 4EHP
eIF4F:mRNA + ISGylated 4EHP -> ISGylated 4EHP:mRNA + EIF4F
Compartment: cytosol
Where:
  eIF4F:mRNA = complex of Ghost homologue of mRNA, EIF4F
  EIF4F = complex of EIF4E1/EIF4E3, eif4g(1-907), eIF4A
  EIF4E1/EIF4E3 = any of EIF4E3, EIF4E
  eIF4A = any of ifdA(2-406), EIF4A3 (tifA)(2-411)
  ISGylated 4EHP:mRNA = complex of Ghost homologue of mRNA, ISGylated 4EHP
Evidence (PubMed): 15153109, 17289916, 10872469

Members (34): DDB_G0269628, DDB_G0275415, DDB_G0279767, DDB_G0281833, DDB_G0281979, DDB_G0282441, DDB_G0283301, DDB_G0285261, DDB_G0290073, DDB_G0290547, DDB_G0292586, DDB_G0293756, DDB_G0293846, atg6B, dstA, dstB, dstC, dstD, eIF4e3, eif4e, eif4g, gacGG, glkA, helF, ifdA, nedd8l1, nedd8l2, plc, rbrA, tifA, tirA, uba1, ubcB, ube2n

These steps make up the pathway: ISG15 antiviral mechanism
Reactome R-DDI-1169408

Part of: Antiviral mechanism by IFN-stimulated genes

Evidence (PubMed): 16009940, 20153823, 12582176, 15970528, 20946978